Autophagy - animal - Pantherophis guttatus (corn snake)
KEGG pathway pgut04140
Organism: Pantherophis guttatus (corn snake) (Eukaryotes > Animals > Reptiles > Squamata)
Derived from the reference map by orthology, which does not show that the pathway is active here.
Class: Cellular Processes > Transport and catabolism

Interactions and regulation (reference wiring, genes placed by orthology)
  Key: -> activation, -| inhibition, => induced expression, =| repressed expression, --- binding, -+- dissociation, ..> indirect effect, -/- lost interaction, ... state change.
  the complex of IGF1R + INS -> IRS1/IRS4
  the complex of IGF1R + INS -> HRAS group (HRAS, KRAS, NRAS, MRAS, RRAS, RRAS2, 117669116 [KRAS]) (indirect effect)
  IRS1/IRS4 -> PIK3CD group (PIK3CD, PIK3CA, PIK3CB, PIK3R3, PIK3R2, PIK3R1, 117676805 [PIK3CA_B_D])
  PIK3CD group -> Phosphatidylinositol-3,4,5-trisphosphate (phosphorylation)
  Phosphatidylinositol-3,4,5-trisphosphate -> PDPK1
  PDPK1 -> AKT1/AKT3/C10H19orf47 (phosphorylation)
  AKT1/AKT3/C10H19orf47 -| TSC2 (phosphorylation)
  TSC2 -| RHEB
  RHEB -> the complex of RPTOR + DEPTOR/117679393 [DEPTOR] + MTOR + AKT1S1 + MLST8
  the complex of RPTOR + DEPTOR/117679393 [DEPTOR] + MTOR + AKT1S1 + MLST8 -> IGBP1; RPS6KB2/RPS6KB1
  the complex of RPTOR + DEPTOR/117679393 [DEPTOR] + MTOR + AKT1S1 + MLST8 -| ULK1/ULK2; ATG13 (phosphorylation)
  RPS6KB2/RPS6KB1 -| IRS1/IRS4 (indirect effect)
  IGBP1 -> CDKL3/PPP2CB
  CDKL3/PPP2CB -| ULK1/ULK2 (dephosphorylation)
  ULK1/ULK2 -> ATG2A/ATG2B; RB1CC1; ATG13; BECN1; AMBRA1; SMCR8 (phosphorylation)
  ULK1/ULK2 -> ATG14
  ULK1/ULK2 --- ATG101
  ATG13 -> ATG9B/ATG9A; ATG14; VMP1
  ATG13 --- RB1CC1; ATG101
  RB1CC1 -> ATG16L1/ATG16L2
  VMP1 -> BECN1
  BECN1 -> NRBF2
  ATG14 -> NRBF2
  ATG14 --- BECN1
  ATG2A/ATG2B --- WIPI1 group (WIPI1, WIPI2, WDR45B, WDR45)
  WIPI1 group -> ATG16L1/ATG16L2
  AMBRA1 -> BECN1 (phosphorylation)
  AMBRA1 -> TRAF6
  TRAF6 -> ULK1/ULK2 (ubiquitination)
  HRAS group -> PDPK1 (indirect effect)
  HRAS group -> RAF1
  RAF1 -> MAP2K1/MAP2K2 (phosphorylation)
  MAP2K1/MAP2K2 -> MAPK3/MAPK1 (phosphorylation)
  MAPK3/MAPK1 -> TSC2 (phosphorylation)
  PTEN -| Phosphatidylinositol-3,4,5-trisphosphate (dephosphorylation)
  DEPTOR/117679393 [DEPTOR] -| MTOR
  the complex of TBK1 + TANK -> SMCR8 (phosphorylation)
  the complex of C9orf72 + WDR41 + SMCR8 -> RAB8A/RAB39B/117663455 [RAB39B]
  RAB8A/RAB39B/117663455 [RAB39B] --- GDP
  RAB8A/RAB39B/117663455 [RAB39B] --- GTP
  RAB8A/RAB39B/117663455 [RAB39B] -> SQSTM1
  RAB1A/117659980 [RAB1A] -> C9orf72
  C9orf72 --- ULK1/ULK2; ATG13; RB1CC1
  HIF1A -> DDIT4; BNIP3 (indirect effect)
  BNIP3 -| RHEB; the complex of BCL2 + BCL2L1
  the complex of BCL2 + BCL2L1 -| BECN1
  DDIT4 -> TSC2
  PRKCD -> MAPK9 group (MAPK9, MAPK8, MAPK10, 132710426 [JNK])
  MAPK9 group -| the complex of BCL2 + BCL2L1 (phosphorylation)
  the complex of 117679639 [RRAGA_B] + RRAGD -> the complex of RPTOR + DEPTOR/117679393 [DEPTOR] + MTOR + AKT1S1 + MLST8
  MLST8 --- MTOR
  STK11 -> PRKAA2/PRKAA1 (phosphorylation)
  PRKAA2/PRKAA1 -> TSC2 (phosphorylation)
  PRKAA2/PRKAA1 -| RPTOR (phosphorylation)
  RPTOR --- MTOR
  CAMKK2 -> PRKAA2/PRKAA1 (phosphorylation)
  MAP3K7 -> PRKAA2/PRKAA1 (phosphorylation)
  PRKACA/PRKACB -| PRKAA2/PRKAA1; ULK1/ULK2; ATG13; GABARAPL1 group (GABARAPL1, GABARAPL2, GABARAP, MAP1LC3A, MAP1LC3B, MAP1LC3C, 117666612 [MAP1LC]) (phosphorylation)
  PRKACA/PRKACB -> AKT1S1 (phosphorylation)
  AKT1S1 -| MTOR; RPTOR
  ITPR1 -| BECN1
  TP53INP2 -> VMP1; GABARAPL1 group
  STX17 -> ATG14
  SUPT20H -> ATG9B/ATG9A
  SH3GLB1 -> UVRAG; ATG9B/ATG9A
  UVRAG -| ATG14 (indirect effect)
  UVRAG -> BECN1
  ERN1/ERN2 -> MAPK9 group (indirect effect)
  EIF2AK3 phosphorylates EIF2S1
  EIF2AK4 phosphorylates EIF2S1
  DAPK2/DAPK1/117670108 [DAPK] -> BECN1 (phosphorylation)
  BAD -| the complex of BCL2 + BCL2L1
  HMGB1 -> BECN1
  MTMR4/MTMR3 -| 1-Phosphatidyl-1D-myo-inositol 3-phosphate (dephosphorylation)
  1-Phosphatidyl-1D-myo-inositol 3-phosphate -> WIPI1 group; ZFYVE1
  MTMR14 -| 1-Phosphatidyl-1D-myo-inositol 3-phosphate (dephosphorylation)
  ATG7 -> ATG12; GABARAPL1 group
  ATG12 --- ATG5
  ATG10 -> ATG12
  ATG16L1/ATG16L2 --- the complex of ATG5 + ATG12
  RAB33B -> ATG16L1/ATG16L2
  the complex of ATG12 + ATG5 + ATG16L1/ATG16L2 -> ATG3
  the complex of ATG12 + ATG5 + ATG16L1/ATG16L2 -> GABARAPL1 group (indirect effect)
  ATG3 -> GABARAPL1 group
  PRKCQ -> GABARAPL1 group (indirect effect)
  ATG4C group (ATG4C, ATG4A, ATG4D, ATG4B) -> GABARAPL1 group
  Phosphatidylethanolamine --- GABARAPL1 group
  GABARAPL1 group --- SQSTM1 group (SQSTM1, NBR1, OPTN, CALCOCO2, TAX1BP1, WDFY3)
  SQSTM1 group --- UBA52 group (UBA52, RPS27A, UBC, 117656886 [RP-L40e], 117658915 [UBB_C], 132708860 [UBB_C])
  STX17 --- SNAP29
  SNAP29 --- VAMP8
  YKT6 --- SNAP29
  SNAP29 --- STX7
  GABARAPL1 group --- EPG5; PLEKHM1; VPS11 group (VPS11, VPS16, VPS18, VPS33A, VPS39, VPS41); BIRC6; GORASP1/GORASP2
  EPG5 --- RAB7A/RAB7B/117675515 [RAB7A]
  GORASP1/GORASP2 --- CD68/LAMP1/LAMP2
  VPS11 group --- RAB7A/RAB7B/117675515 [RAB7A]
  PLEKHM1 --- RAB7A/RAB7B/117675515 [RAB7A]

Genes
  117676805: phosphatidylinositol 4,5-bisphosphate 3-kinase catalytic subunit alpha isoform-like isoform X1 [K00922; EC 2.7.1.153]
  PIK3CD (117678126): phosphatidylinositol 4,5-bisphosphate 3-kinase catalytic subunit delta isoform [K00922; EC 2.7.1.153]
  PIK3CA (117678169): phosphatidylinositol 4,5-bisphosphate 3-kinase catalytic subunit alpha isoform [K00922; EC 2.7.1.153]
  PIK3CB (117678406): phosphatidylinositol 4,5-bisphosphate 3-kinase catalytic subunit beta isoform [K00922; EC 2.7.1.153]
  PTEN (117670637): phosphatidylinositol 3,4,5-trisphosphate 3-phosphatase and dual-specificity protein phosphatase PTEN [K01110; EC 3.1.3.16, 3.1.3.48, 3.1.3.67]
  CTSB (117667728): cathepsin B [K01363; EC 3.4.22.1]
  117657005: procathepsin L-like [K01365; EC 3.4.22.15]
  117658072: procathepsin L-like isoform X1 [K01365; EC 3.4.22.15]
  117658531: procathepsin L-like [K01365; EC 3.4.22.15]
  117659541: procathepsin L-like [K01365; EC 3.4.22.15]
  117660235: procathepsin L-like [K01365; EC 3.4.22.15]
  CTSL (117661375): procathepsin L [K01365; EC 3.4.22.15]
  132709052: procathepsin L-like [K01365; EC 3.4.22.15]
  CTSD (117665216): cathepsin D [K01379; EC 3.4.23.5]
  117669135: cathepsin D isoform X1 [K01379; EC 3.4.23.5]
  BAD (117659359): Bcl-2-antagonist of cell death [K02158]
  BCL2 (117674759): apoptosis regulator Bcl-2 [K02161]
  PIK3R3 (117664160): phosphatidylinositol 3-kinase regulatory subunit gamma [K02649]
  PIK3R2 (117677371): phosphatidylinositol 3-kinase regulatory subunit beta isoform X1 [K02649]
  PIK3R1 (117679253): phosphatidylinositol 3-kinase regulatory subunit alpha isoform X1 [K02649]
  HRAS (117665176): GTPase HRas [K02833]
  117656886: ubiquitin [K02927]
  UBA52 (117668608): ubiquitin-large subunit ribosomal protein L40e [K02927]
  RPS27A (117671503): ubiquitin-ribosomal protein eS31 fusion protein [K02977]
  TRAF6 (117665476): TNF receptor-associated factor 6 [K03175; EC 2.3.2.27]
  EIF2S1 (117665555): eukaryotic translation initiation factor 2 subunit 1 [K03237]
  PRKACA (117659081): cAMP-dependent protein kinase catalytic subunit alpha [K04345; EC 2.7.11.11]
  PRKACB (117677128): cAMP-dependent protein kinase catalytic subunit beta isoform X1 [K04345; EC 2.7.11.11]
  RAF1 (117677681): RAF proto-oncogene serine/threonine-protein kinase isoform X1 [K04366; EC 2.7.11.1]
  MAP2K1 (117676177): dual specificity mitogen-activated protein kinase kinase 1 [K04368; EC 2.7.12.2]
  MAP2K2 (117656242): dual specificity mitogen-activated protein kinase kinase 2 [K04369; EC 2.7.12.2]
  MAPK3 (117666745): mitogen-activated protein kinase 3 [K04371; EC 2.7.11.24]
  MAPK1 (117676368): mitogen-activated protein kinase 1 [K04371; EC 2.7.11.24]
  CDKL3 (117656049): serine\/threonine-protein phosphatase 2A catalytic subunit alpha isoform isoform X1 [K04382; EC 3.1.3.16]
  PPP2CB (117661726): serine\/threonine-protein phosphatase 2A catalytic subunit beta isoform [K04382; EC 3.1.3.16]
  MAP3K7 (117660774): mitogen-activated protein kinase kinase kinase 7 isoform X1 [K04427; EC 2.7.11.25]
  MAPK9 (117655531): mitogen-activated protein kinase 9 isoform X1 [K04440; EC 2.7.11.24]
  MAPK8 (117664553): mitogen-activated protein kinase 8 isoform X1 [K04440; EC 2.7.11.24]
  MAPK10 (117678928): mitogen-activated protein kinase 10 isoform X1 [K04440; EC 2.7.11.24]
  132710426: mitogen-activated protein kinase 8 isoform X1 [K04440; EC 2.7.11.24]
  AKT1 (117666051): RAC-alpha serine/threonine-protein kinase isoform X1 [K04456; EC 2.7.11.1]
  AKT3 (117671942): RAC-gamma serine\/threonine-protein kinase isoform X1 [K04456; EC 2.7.11.1]
  C10H19orf47 (117677832): RAC-beta serine\/threonine-protein kinase isoform X1 [K04456; EC 2.7.11.1]
  INS (117666068): insulin [K04526]
  BCL2L1 (117657235): bcl-2-like protein 1 [K04570]
  RPS6KB2 (117675339): ribosomal protein S6 kinase beta-2 isoform X1 [K04688; EC 2.7.11.1]
  RPS6KB1 (117675678): ribosomal protein S6 kinase beta-1 isoform X1 [K04688; EC 2.7.11.1]
  ITPR1 (117673926): inositol 1,4,5-trisphosphate receptor type 1 isoform X1 [K04958]
  IGF1R (117676169): insulin-like growth factor 1 receptor isoform X1 [K05087; EC 2.7.10.1]
  TBK1 (117655703): serine/threonine-protein kinase TBK1 isoform X1 [K05410; EC 2.7.11.10]
  PRKCD (117678118): protein kinase C delta type [K06068; EC 2.7.11.13]
  PDPK1 (117667344): 3-phosphoinositide-dependent protein kinase 1 isoform X1 [K06276; EC 2.7.11.1]
  CD68 (117659136): macrosialin [K06528]
  LAMP1 (117666434): lysosome-associated membrane glycoprotein 1 [K06528]
  LAMP2 (117670611): lysosome-associated membrane glycoprotein 2 isoform X1 [K06528]
  IRS4 (117675956): insulin receptor substrate 2 [K07187]
  PRKAA2 (117664283): 5'-AMP-activated protein kinase catalytic subunit alpha-2 isoform X1 [K07198; EC 2.7.11.31]
  PRKAA1 (117679145): 5'-AMP-activated protein kinase catalytic subunit alpha-1 isoform X1 [K07198; EC 2.7.11.31]
  MTOR (117673062): serine/threonine-protein kinase mTOR isoform X1 [K07203; EC 2.7.11.1]
  RPTOR (117663109): regulatory-associated protein of mTOR isoform X1 [K07204]
  TSC2 (117667350): tuberin isoform X1 [K07207]
  RHEB (117654805): Ras homolog enriched in brain [K07208]
  STK11 (117668633): serine/threonine-protein kinase STK11 isoform X1 [K07298; EC 2.7.11.1]
  CAMKK2 (117672149): calcium/calmodulin-dependent protein kinase kinase 2 [K07359; EC 2.7.11.17]
  117669116: GTPase HRas isoform X1 [K07827]
  KRAS (117679853): GTPase KRas isoform X1 [K07827]
  NRAS (117663788): GTPase NRas isoform X1 [K07828]
  RRAS (117664470): ras-related protein R-Ras [K07830]
  RRAS2 (117665291): ras-related protein R-Ras2 [K07830]
  MRAS (117668357): Ras-related protein M-Ras [K07831]
  117659980: ras-related protein Rab-1B [K07874]
  RAB1A (117674450): ras-related protein Rab-1A [K07874]
  RAB7A (117673843): ras-related protein Rab-7a [K07897; EC 3.6.5.2]
  117675515: ras-related protein Rab-7a-like isoform X1 [K07897; EC 3.6.5.2]
  RAB7B (117663871): ras-related protein Rab-7b [K07898]
  RAB8A (117677392): ras-related protein Rab-8A [K07901]
  RAB33B (117654691): ras-related protein Rab-33B [K07920]
  117663455: ras-related protein Rab-39B-like [K07925]
  RAB39B (117675948): ras-related protein Rab-39B [K07925]
  MLST8 (117667306): target of rapamycin complex subunit LST8 [K08266]
  HIF1A (117675156): hypoxia-inducible factor 1-alpha [K08268]
  ULK2 (117659195): serine/threonine-protein kinase ULK2 [K08269; EC 2.7.11.1]
  DDIT4 (117670663): DNA-damage-inducible transcript 4 [K08270]
  ATG13 (117665520): autophagy-related protein 13 isoform X1 [K08331]
  PIK3R4 (117656048): phosphoinositide 3-kinase regulatory subunit 4 isoform X1 [K08333; EC 2.7.11.1]
  132710204: phosphoinositide 3-kinase regulatory subunit 4 isoform X1 [K08333; EC 2.7.11.1]
  BECN1 (117664840): beclin-1 isoform X1 [K08334]
  ATG12 (117674665): ubiquitin-like protein ATG12 [K08336]
  ATG7 (117677819): ubiquitin-like modifier-activating enzyme ATG7 [K08337]
  ATG5 (117660814): autophagy protein 5 isoform X1 [K08339]
  GABARAPL1 (117656289): gamma-aminobutyric acid receptor-associated protein-like 1 [K08341]
  GABARAPL2 (117671089): gamma-aminobutyric acid receptor-associated protein-like 2 [K08341]
  GABARAP (132709809): gamma-aminobutyric acid receptor-associated protein [K08341]
  ATG4C (117664317): cysteine protease ATG4C [K08342; EC 3.4.22.-]
  ATG4A (117675953): cysteine protease ATG4A isoform X1 [K08342; EC 3.4.22.-]
  ATG4D (117677552): cysteine protease ATG4D isoform X1 [K08342; EC 3.4.22.-]
  ATG4B (117678444): cysteine protease ATG4B isoform X1 [K08342; EC 3.4.22.-]
  ATG3 (117662500): ubiquitin-like-conjugating enzyme ATG3 [K08343]
  STX7 (117666273): syntaxin-7 [K08488]
  STX17 (117659604): syntaxin-17 isoform X1 [K08491]
  SNAP29 (117676360): synaptosomal-associated protein 29 [K08509]
  VAMP8 (117673373): vesicle-associated membrane protein 8 [K08512]
  YKT6 (117677050): synaptobrevin homolog YKT6 [K08516]
  UBC (117658300): polyubiquitin-C [K08770]
  117658915: polyubiquitin-C-like [K08770]
  132708860: polyubiquitin-C [K08770]
  DAPK2 (117660956): death-associated protein kinase 2 isoform X1 [K08803; EC 2.7.11.1]
  DAPK1 (117661376): death-associated protein kinase 1 [K08803; EC 2.7.11.1]
  117670108: death-associated protein kinase 2-like isoform X1 [K08803; EC 2.7.11.1]
  ERN1 (117662897): serine/threonine-protein kinase/endoribonuclease IRE1 isoform X1 [K08852; EC 2.7.11.1, 3.1.26.-]
  ERN2 (117667385): serine/threonine-protein kinase/endoribonuclease IRE2 [K08852; EC 2.7.11.1, 3.1.26.-]
  EIF2AK3 (117664790): eukaryotic translation initiation factor 2-alpha kinase 3 isoform X1 [K08860; EC 2.7.11.1]
  MAP1LC3A (117663673): microtubule-associated proteins 1A/1B light chain 3A [K10435]
  117666612: microtubule-associated proteins 1A/1B light chain 3C-like [K10435]
  MAP1LC3B (117670897): microtubule-associated proteins 1A/1B light chain 3B [K10435]
  MAP1LC3C (117671949): microtubule-associated proteins 1A/1B light chain 3C [K10435]
  BIRC6 (117671878): baculoviral IAP repeat-containing protein 6 isoform X1 [K10586; EC 2.3.2.23]
  HMGB1 (117661781): LOW QUALITY PROTEIN: high mobility group protein B1 [K10802]
  SH3GLB1 (117677155): endophilin-B1 isoform X1 [K11248]
  TANK (117670738): TRAF family member-associated NF-kappa-B activator isoform X1 [K12650]
  SQSTM1 (117655348): sequestosome-1 [K14381]
  BNIP3 (117676743): BCL2\/adenovirus E1B 19 kDa protein-interacting protein 3 [K15464]
  IRS1 (117678362): insulin receptor substrate 1 [K16172]
  AKT1S1 (117669131): proline-rich AKT1 substrate 1 [K16184]
  117679639: Ras-related GTP-binding protein A/B [K16185]
  RRAGD (117660767): ras-related GTP-binding protein D isoform X1 [K16186]
  EIF2AK4 (117665700): eIF-2-alpha kinase GCN2 isoform X1 [K16196; EC 2.7.11.1]
  RB1CC1 (117672785): RB1-inducible coiled-coil protein 1 isoform X1 [K17589]
  ZFYVE1 (117665612): zinc finger FYVE domain-containing protein 1 isoform X1 [K17603]
  IGBP1 (117676010): immunoglobulin-binding protein 1 isoform X1 [K17606]
  ATG10 (117679349): ubiquitin-like-conjugating enzyme ATG10 isoform X1 [K17888]
  ATG14 (117675100): beclin 1-associated autophagy-related key regulator [K17889]
  ATG16L1 (117678530): autophagy-related protein 16-1 isoform X1 [K17890]
  ATG2A (117657690): autophagy-related protein 2 homolog A [K17906]
  ATG2A (117659889): autophagy-related protein 2 homolog A-like isoform X1 [K17906]
  ATG2B (117665960): autophagy-related protein 2 homolog B isoform X1 [K17906]
  ATG9B (117669222): autophagy-related protein 9B isoform X3 [K17907]
  ATG9A (117675277): autophagy-related protein 9A isoform X1 [K17907]
  WIPI1 (117662935): WD repeat domain phosphoinositide-interacting protein 1 isoform X1 [K17908]
  WIPI2 (117676795): WD repeat domain phosphoinositide-interacting protein 2 [K17908]
  AMBRA1 (117665517): activating molecule in BECN1-regulated autophagy protein 1 isoform X1 [K17985]
  NBR1 (117664859): next to BRCA1 gene 1 protein isoform X1 [K17987]
  PRKCQ (117676838): protein kinase C theta type [K18052; EC 2.7.11.13]
  MTMR4 (117667557): myotubularin-related protein 4 isoform X1 [K18082; EC 3.1.3.48, 3.1.3.64, 3.1.3.95]
  MTMR3 (117670742): myotubularin-related protein 3 isoform X1 [K18082; EC 3.1.3.48, 3.1.3.64, 3.1.3.95]
  MTMR14 (117673995): myotubularin-related protein 14 isoform X1 [K18086; EC 3.1.3.64, 3.1.3.95]
  ATG101 (117662779): autophagy-related protein 101 isoform X1 [K19730]
  OPTN (117668303): optineurin isoform X1 [K19946]
  VPS11 (117670202): vacuolar protein sorting-associated protein 11 homolog [K20179]
  VPS16 (117659526): vacuolar protein sorting-associated protein 16 homolog [K20180]
  VPS18 (117665673): vacuolar protein sorting-associated protein 18 homolog isoform X1 [K20181]
  VPS33A (117672231): vacuolar protein sorting-associated protein 33A [K20182]
  VPS39 (117665638): vam6\/Vps39-like protein [K20183]
  VPS41 (117663437): vacuolar protein sorting-associated protein 41 homolog isoform X1 [K20184]
  DEPTOR (117668381): DEP domain-containing mTOR-interacting protein isoform X1 [K20402]
  117679393: DEP domain-containing mTOR-interacting protein-like [K20402]
  ATG16L2 (117676407): protein Atg16l2 isoform X1 [K20868]
  SUPT20H (117661902): transcription factor SPT20 homolog [K21245]
  NRBF2 (117676136): nuclear receptor-binding factor 2 isoform X1 [K21246]
  TP53INP2 (117663668): tumor protein p53-inducible nuclear protein 2 [K21247]
  VMP1 (117675682): vacuole membrane protein 1 [K21248]
  UVRAG (117679840): UV radiation resistance-associated gene protein isoform X1 [K21249]
  TAX1BP1 (117655102): tax1-binding protein 1 isoform X1 [K21347]
  CALCOCO2 (117664545): calcium-binding and coiled-coil domain-containing protein 2 isoform X1 [K21348]
  ULK1 (117676404): LOW QUALITY PROTEIN: serine\/threonine-protein kinase ULK1 [K21357; EC 2.7.11.1]
  WDFY3 (117673656): WD repeat and FYVE domain-containing protein 3 isoform X1 [K22262]
  WDR45B (117659723): WD repeat domain phosphoinositide-interacting protein 3 [K22991]
  WDR45 (117675431): WD repeat domain phosphoinositide-interacting protein 4 [K22991]
  PLEKHM1 (117664878): pleckstrin homology domain-containing family M member 1 [K23282]
  C9orf72 (117661557): guanine nucleotide exchange factor C9orf72 homolog [K23609]
  WDR41 (117679283): WD repeat-containing protein 41 isoform X1 [K23610]
  SMCR8 (117679511): guanine nucleotide exchange protein SMCR8 [K23611]
  EPG5 (117655973): LOW QUALITY PROTEIN: ectopic P granules protein 5 homolog [K23883]
  GORASP1 (117654781): Golgi reassembly-stacking protein [K26797]
  GORASP2 (117671360): Golgi reassembly-stacking protein [K26797]
